EMBL GEMs Alkalibacterium pelagium DSM 19183: Murein Biosynthesis
Organism: Alkalibacterium pelagium DSM 19183
3 reactions and 6 genes.
The model file names no subsystems; reactions are grouped by the subsystem or pathway that their identifiers have in BiGG, VMH, KEGG or MetaCyc, so a group may be only a fragment of its pathway.

1. Murein polymerizing transglycosylase (MPTG)
   2 Undecaprenyl-diphospho-N-acetylmuramoyl-(N-acetylglucosamine)-L-ala-D-glu-meso-2,6-diaminopimeloyl-D-ala-D-ala [cytosol] -> 2 H+ [cytosol] + 2 Undecaprenyl diphosphate [cytosol] + Two linked disacharide pentapeptide murein units (uncrosslinked, middle of chain) [periplasm]
   Genes: WP_091478619.1 or WP_091479006.1 or WP_091482428.1

2. Murein crosslinking transpeptidase 1A:(A2pm->D-ala) (periplasm) (MCTP1App)
   Two linked disacharide pentapeptide murein units (uncrosslinked, middle of chain) -> D-Alanine + Two disacharide linked murein units, pentapeptide crosslinked tetrapeptide (A2pm->D-ala) (middle of chain)  (periplasm)
   Genes: WP_091478386.1 or WP_091478619.1 or WP_091481106.1

3. Murein D,D-carboxypeptidase (murein5px4p) (periplasm) (MDDCP1pp), EC 3.4.16.4
   H2O + Two disacharide linked murein units, pentapeptide crosslinked tetrapeptide (A2pm->D-ala) (middle of chain) -> D-Alanine + Two disacharide linked murein units, tetrapeptide corsslinked tetrapeptide (A2pm->D-ala) (middle of chain)  (periplasm)
   Genes: WP_091480631.1